Organism: Budvicia aquatica. Proteins placed by automatic annotation (unreviewed entries).

Sub-pathway: D-glyceraldehyde 3-phosphate and pyruvate from 2-dehydro-3-deoxy-D-gluconate
Step 2 of 2: 2-dehydro-3-deoxy-phosphogluconate aldolase (EC 4.1.2.14); 2-dehydro-3-deoxy-phosphogluconate/2-dehydro-3-deoxy-6-phosphogalactonate aldolase (EC 4.1.2.55). Genes: CRN84_01495 (A0A2C6BVC3), CRN84_16485 (A0A2C6C3A3)
  2-dehydro-3-deoxy-6-phospho-D-gluconate = D-glyceraldehyde 3-phosphate + pyruvate [RHEA:17089]

Pathway: 2-dehydro-3-deoxy-D-gluconate degradation (carbohydrate acid metabolism) in Budvicia aquatica.
